Pyrimidine synthesis in Aggregatibacter segnis 933 AAPH 107 59761 2565235
Subsystem of AGORA2 Aggregatibacter segnis 933 AAPH 107 59761 2565235, a genome-scale metabolic model of Aggregatibacter segnis 933 AAPH 107 59761 2565235, version 2.01. It holds 20 reactions and 14 genes.

- ATP + L-glutamine + Water + UTP => ADP + CTP + L-glutamate + 2 proton + hydrogenphosphate in the cytosol. CTP Synthase (Glutamine) (EC 6.3.4.2), encoded by ADC59_RS08395.
- (S)-dihydroorotate + Ubiquinone-8 => Orotate + Ubiquinol-8 in the cytosol. dihydoorotic acid dehydrogenase (quinone8) (EC 1.3.5.2), encoded by ADC59_RS05555.
- Orotate + 5-Phospho-alpha-D-ribose 1-diphosphate => Orotidine 5-phosphate + Diphosphate in the cytosol. Orotidine-5-phosphate pyrophosphate phosphoribosyltransferase (EC 2.4.2.10), encoded by ADC59_RS07545.
- proton + Orotidine 5-phosphate => Carbon dioxide + UMP in the cytosol. Orotidine-5-Phosphate Decarboxylase (EC 4.1.1.23), encoded by ADC59_RS02555.
- (S)-dihydroorotate + Menaquinone 8 => Menaquinol 8 + Orotate in the cytosol. dihydroorotic acid (menaquinone-8) (EC 1.3.5.2), encoded by ADC59_RS05555.
- ATP + Uridine => ADP + proton + UMP in the cytosol. Uridine Kinase (ATP:Uridine) (EC 2.7.1.213, 2.7.1.48), encoded by ADC59_RS03280.
- Cytidine + dCTP => CMP + dCDP + proton in the cytosol. cytidine kinase (dCTP:Cytidine) (EC 2.7.1.48), encoded by ADC59_RS03280.
- Cytidine + dUTP => CMP + dUDP + proton in the cytosol. cytidine kinase (dUTP:Cytidine) (EC 2.7.1.48), encoded by ADC59_RS03280.
- Cytidine + dATP => CMP + dADP + proton in the cytosol. cytidine kinase (dATP:Cytidine) (EC 2.7.1.48), encoded by ADC59_RS03280.
- Cytidine + dGTP => CMP + dGDP + proton in the cytosol. cytidine kinase (dGTP:Cytidine) (EC 2.7.1.48), encoded by ADC59_RS03280.
- Cytidine + dTTP => CMP + dTDP + proton in the cytosol. cytidine kinase (dTTP:Cytidine) (EC 2.7.1.48), encoded by ADC59_RS03280.
- GTP + Uridine => GDP + proton + UMP in the cytosol. uridine kinase (GTP:Uridine) (EC 2.7.1.48), encoded by ADC59_RS03280.
- ITP(3-) + Uridine => proton + IDP(3-) + UMP in the cytosol. uridine kinase (ITP:Uridine) (EC 2.7.1.48), encoded by ADC59_RS03280.
- Uridine + UTP => proton + UDP + UMP in the cytosol. uridine kinase (UTP:Uridine) (EC 2.7.1.48), encoded by ADC59_RS03280.
- dCTP + Uridine => dCDP + proton + UMP in the cytosol. uridine kinase (dCTP:Uridine) (EC 2.7.1.48), encoded by ADC59_RS03280.
- dUTP + Uridine => dUDP + proton + UMP in the cytosol. uridine kinase (dUTP:Uridine) (EC 2.7.1.48), encoded by ADC59_RS03280.
- dATP + Uridine => dADP + proton + UMP in the cytosol. uridine kinase (dATP:Uridine) (EC 2.7.1.48), encoded by ADC59_RS03280.
- dGTP + Uridine => dGDP + proton + UMP in the cytosol. uridine kinase (dGTP:Uridine) (EC 2.7.1.48), encoded by ADC59_RS03280.
- dTTP + Uridine => dTDP + proton + UMP in the cytosol. uridine kinase (dTTP:Uridine) (EC 2.7.1.48), encoded by ADC59_RS03280.
- alpha-D-Ribose 5-phosphate + uracil <=> Water + Pseudouridine 5-phosphate in the cytosol. yUMP synthetase (EC 4.2.1.70), encoded by (ADC59_RS05845 and ADC59_RS09085) or (ADC59_RS07005 and ADC59_RS01150 and ADC59_RS02175 and (ADC59_RS07715 or ADC59_RS08605) and ADC59_RS08985 and ADC59_RS06775).